Coenzyme F0 biosynthesis in Leisingera methylohalidivorans DSM 14336

Class: Cofactor biosynthesis. Proteins placed by automatic annotation (unreviewed entries).

Member: 5-amino-6-(D-ribitylamino)uracil--L-tyrosine 4-hydroxyphenyl transferase (EC 2.5.1.147); 7,8-didemethyl-8-hydroxy-5-deazariboflavin synthase (EC 4.3.1.32). Genes: METH_04450 (V9VRV4)
  5-amino-6-(D-ribitylamino)uracil + L-tyrosine + S-adenosyl-L-methionine = 5-amino-5-(4-hydroxybenzyl)-6-(D-ribitylimino)-5,6-dihydrouracil + 2-iminoacetate + 5'-deoxyadenosine + L-methionine + H(+) [RHEA:55200]
  5-amino-5-(4-hydroxybenzyl)-6-(D-ribitylimino)-5,6-dihydrouracil + S-adenosyl-L-methionine = 7,8-didemethyl-8-hydroxy-5-deazariboflavin + 5'-deoxyadenosine + L-methionine + NH4(+) + H(+) [RHEA:55204]
Member: 7,8-didemethyl-8-hydroxy-5-deazariboflavin synthase (EC 4.3.1.32). Genes: METH_04455 (V9VN50)
  5-amino-5-(4-hydroxybenzyl)-6-(D-ribitylimino)-5,6-dihydrouracil + S-adenosyl-L-methionine = 7,8-didemethyl-8-hydroxy-5-deazariboflavin + 5'-deoxyadenosine + L-methionine + NH4(+) + H(+) [RHEA:55204]
